A KEGG organism pathway
Organism: Stratiformator vulcanicus (Prokaryotes > Bacteria > Planctomycetota > Stratiformator)
The steps and any description are KEGG's general ones. This genome's genes are matched to them by orthology.
Only part of this genome's gene assignments is listed here.

[Interactions and regulation (reference wiring, genes placed by orthology)]
- Orthophosphate is linked to the complex of pstB3 + pstA + pstC + pstS (relation type not given).
- Lipopolysaccharide is linked to tagH_1/tagH_2/tagH_3 (relation type not given).
- Sodium cation is linked to ybhF_2/ybhF_5 (relation type not given).
- Fe3+ is linked to idiA (relation type not given).
- Lipopolysaccharide is linked to lptB (relation type not given).
- Betaine/Choline/L-Proline is linked to the complex of opuCA + opuBB (relation type not given).
- Phospholipid is linked to the complex of Pan189_10330 [mlaF] + mlaE (relation type not given).
- Zinc cation/Manganese/Fe2+ is linked to the complex of znuC + mntB_1 + mntB_2 + troA (relation type not given).
- D-Xylose is linked to rbsA (relation type not given).
- AI-2/D-Ribose/D-Xylose is linked to rbsC (relation type not given).
- sn-Glycerol 3-phosphate is linked to ugpC (relation type not given).

[Genes]
- idiA (Pan189_17200): iron(III) transport system substrate-binding protein [K02012]
- pstB3 (Pan189_06050): Phosphate import ATP-binding protein PstB 3 [K02036; EC 7.3.2.1]
- pstC (Pan189_06030): phosphate transport system permease protein [K02037]
- pstA (Pan189_06040): phosphate transport system permease protein [K02038]
- pstS (Pan189_06020): phosphate transport system substrate-binding protein [K02040]
- Pan189_10330: putative ABC transporter ATP-binding protein [K02065]
- mlaE (Pan189_10340): phospholipid/cholesterol/gamma-HCH transport system permease protein [K02066]
- ugpC (Pan189_06790): sn-glycerol-3-phosphate import ATP-binding protein UgpC [K05816; EC 7.6.2.10]
- opuBB (Pan189_16750): osmoprotectant transport system substrate-binding protein [K05845, K05846]
- opuCA (Pan189_16740): Glycine betaine\/carnitine\/choline transport ATP-binding protein OpuCA [K05847; EC 7.6.2.9]
- lptB (Pan189_32310): Lipopolysaccharide export system ATP-binding protein LptB [K06861; EC 7.5.2.5]
- tagH_1 (Pan189_01270): Teichoic acids export ATP-binding protein TagH [K09691; EC 7.5.2.14]
- tagH_2 (Pan189_07290): Teichoic acids export ATP-binding protein TagH [K09691; EC 7.5.2.14]
- tagH_3 (Pan189_13740): Teichoic acids export ATP-binding protein TagH [K09691; EC 7.5.2.14]
- ybhF_2 (Pan189_21760): putative ABC transporter ATP-binding protein YbhF [K09697; EC 7.2.2.4]
- ybhF_5 (Pan189_39630): putative ABC transporter ATP-binding protein YbhF [K09697; EC 7.2.2.4]
- rbsC (Pan189_07220): ribose transport system permease protein [K10440]
- rbsA (Pan189_15180): Ribose import ATP-binding protein RbsA [K10545; EC 7.5.2.10]
- msbA (Pan189_40170): Lipid A export ATP-binding\/permease protein MsbA [K11085; EC 7.5.2.6]
- troA (Pan189_13320): manganese/zinc/iron transport system substrate-binding protein [K11707]
- mntB_2 (Pan189_13300): manganese/zinc/iron transport system permease protein [K11708]
- mntB_1 (Pan189_13290): manganese/zinc/iron transport system permease protein [K11709]
- znuC (Pan189_13310): Zinc import ATP-binding protein ZnuC [K11710; EC 7.2.2.5]

The pathway described above: ABC transporters - Stratiformator vulcanicus
KEGG pathway svp02010
Class: Environmental Information Processing > Membrane transport

The ATP-binding cassette (ABC) transporters form one of the largest known protein families, and are widespread in bacteria, archaea, and eukaryotes. They couple ATP hydrolysis to active transport of a wide variety of substrates such as ions, sugars, lipids, sterols, peptides, proteins, and drugs. The structure of a prokaryotic ABC transporter usually consists of three components; typically two integral membrane proteins each having six transmembrane segments, two peripheral proteins that bind and hydrolyze ATP, and a periplasmic (or lipoprotein) substrate-binding protein. Many of the genes for the three components form operons as in fact observed in many bacterial and archaeal genomes. On the other hand, in a typical eukaryotic ABC transporter, the membrane spanning protein and the ATP-binding protein are fused, forming a multi-domain protein with the membrane-spanning domain (MSD) and the nucleotide-binding domain (NBD).
